Phenylalanine metabolism - Collinsella stercoris
KEGG pathway cstc00360
Organism: Collinsella stercoris (Prokaryotes > Bacteria > Actinomycetota > Collinsella)
The steps and any description are KEGG's general ones. This genome's genes are matched to them by orthology.
Class: Metabolism > Amino acid metabolism

[Reactions]
- Phenylpyruvate <=> L-Phenylalanine. L-Phenylalanine + 2-Oxoglutarate <=> Phenylpyruvate + L-Glutamate (R00694, EC 2.6.1.1, 2.6.1.9). Catalysed by histidinol-phosphate aminotransferase: hisC (LK434_05645); aspartate aminotransferase: LK434_07375.
